Organism: Diaphorobacter ruginosibacter. Proteins placed by automatic annotation (unreviewed entries).

Sub-pathway: UDP-N-acetyl-alpha-D-glucosamine from N-acetyl-alpha-D-glucosamine 1-phosphate
Step 1 of 1: UDP-N-acetylglucosamine diphosphorylase (EC 2.7.7.23); glucosamine-1-phosphate N-acetyltransferase (EC 2.3.1.157). Genes: glmU (H9K76_03240, A0A7G9RQN1)
  N-acetyl-alpha-D-glucosamine 1-phosphate + UTP + H(+) = UDP-N-acetyl-alpha-D-glucosamine + diphosphate [RHEA:13509]
  alpha-D-glucosamine 1-phosphate + acetyl-CoA = N-acetyl-alpha-D-glucosamine 1-phosphate + CoA + H(+) [RHEA:13725]

Pathway: UDP-N-acetyl-alpha-D-glucosamine biosynthesis (nucleotide-sugar biosynthesis) in Diaphorobacter ruginosibacter.
